Pathway: One carbon pool by folate - Lacunisphaera limnophila
KEGG pathway obg00670
Organism: Lacunisphaera limnophila (Prokaryotes > Bacteria > Verrucomicrobiota > Lacunisphaera)
Derived from the reference map by orthology, which does not show that the pathway is active here.
Class: Metabolism > Metabolism of cofactors and vitamins

C1-unit interconversion, prokaryotes (module M00140, partly present)
1) Tetrahydrofolate <=> 5,10-Methylenetetrahydrofolate. 5,10-Methylenetetrahydrofolate + Glycine + H2O <=> Tetrahydrofolate + L-Serine (R00945, EC 2.1.2.1). Catalysed by glycine hydroxymethyltransferase: glyA (Verru16b_01975).
2) 5,10-Methylenetetrahydrofolate <=> 5,10-Methenyltetrahydrofolate. 5,10-Methylenetetrahydrofolate + NADP+ <=> 5,10-Methenyltetrahydrofolate + NADPH (R01220, EC 1.5.1.5). Catalysed by methylenetetrahydrofolate dehydrogenase (NADP+) / methenyltetrahydrofolate cyclohydrolase: folD (Verru16b_02258).
3) 5,10-Methenyltetrahydrofolate <=> 10-Formyltetrahydrofolate. 5,10-Methenyltetrahydrofolate + H2O <=> 10-Formyltetrahydrofolate + H+ (R01655, EC 3.5.4.9). Catalysed by methylenetetrahydrofolate dehydrogenase (NADP+) / methenyltetrahydrofolate cyclohydrolase: folD.
4) 10-Formyltetrahydrofolate <=> Tetrahydrofolate. Reaction R00943. No gene is listed for this step.

Further reactions
* 5-Methyltetrahydrofolate <=> Tetrahydrofolate. 5-Methyltetrahydrofolate + L-Homocysteine <=> Tetrahydrofolate + L-Methionine (R00946, EC 2.1.1.13). Catalysed by 5-methyltetrahydrofolate--homocysteine methyltransferase: metH_1 (Verru16b_00160), yitJ (Verru16b_00629).
* Tetrahydrofolate <=> 5,10-Methylenetetrahydrofolate. [Protein]-S8-aminomethyldihydrolipoyllysine + Tetrahydrofolate <=> Dihydrolipoylprotein + 5,10-Methylenetetrahydrofolate + Ammonia (R04125, EC 2.1.2.10). Catalysed by glycine cleavage system T protein (aminomethyltransferase): gcvT (Verru16b_02662).
* Dihydrofolate <=> Tetrahydrofolate. Tetrahydrofolate + NAD+ <=> Dihydrofolate + NADH + H+ (R00936, EC 1.5.1.3). Catalysed by dihydrofolate reductase: folA (Verru16b_03277).
* Dihydrofolate <=> Tetrahydrofolate. Tetrahydrofolate + NADP+ <=> Dihydrofolate + NADPH + H+ (R00939, EC 1.5.1.3). Catalysed by dihydrofolate reductase: folA.
* 5,10-Methylenetetrahydrofolate => 5-Methyltetrahydrofolate. 5-Methyltetrahydrofolate + NAD+ <=> 5,10-Methylenetetrahydrofolate + NADH + H+ (R07168, EC 1.5.1.54). Catalysed by methylenetetrahydrofolate reductase (NADH): metF (Verru16b_02362).
* 5,10-Methenyltetrahydrofolate => Folinic acid. Folinic acid <=> 5,10-Methenyltetrahydrofolate + H2O (R02300, EC 2.1.2.10). Catalysed by glycine cleavage system T protein (aminomethyltransferase): gcvT.
* 5,10-Methenyltetrahydrofolate => Tetrahydrofolate. 5'-Phosphoribosylglycinamide + 5,10-Methenyltetrahydrofolate + H2O <=> 5'-Phosphoribosyl-N-formylglycinamide + Tetrahydrofolate (R04326, EC 2.1.2.2). Catalysed by phosphoribosylglycinamide formyltransferase 1: purN (Verru16b_02131).
* 10-Formyltetrahydrofolate => Tetrahydrofolate. 10-Formyltetrahydrofolate + H2O <=> Formate + Tetrahydrofolate (R00944, EC 3.5.1.10). Catalysed by formyltetrahydrofolate deformylase: purU (Verru16b_00826).
* 10-Formyltetrahydrofolate => Tetrahydrofolate. L-Methionyl-tRNA + 10-Formyltetrahydrofolate <=> Tetrahydrofolate + N-Formylmethionyl-tRNA (R03940, EC 2.1.2.9). Catalysed by methionyl-tRNA formyltransferase: fmt (Verru16b_03086), arnA (Verru16b_02069).
* 10-Formyltetrahydrofolate <=> Tetrahydrofolate. 10-Formyltetrahydrofolate + 5'-Phosphoribosylglycinamide <=> Tetrahydrofolate + 5'-Phosphoribosyl-N-formylglycinamide (R04325, EC 2.1.2.2). Catalysed by phosphoribosylglycinamide formyltransferase 1: purN.
* 10-Formyltetrahydrofolate <=> Tetrahydrofolate. 10-Formyltetrahydrofolate + 1-(5'-Phosphoribosyl)-5-amino-4-imidazolecarboxamide <=> Tetrahydrofolate + 1-(5'-Phosphoribosyl)-5-formamido-4-imidazolecarboxamide (R04560, EC 2.1.2.3). Catalysed by phosphoribosylaminoimidazolecarboxamide formyltransferase / IMP cyclohydrolase: purH (Verru16b_03099).
* Folate => Tetrahydrofolate. Tetrahydrofolate + 2 NAD+ <=> Folate + 2 NADH + 2 H+ (R00937, EC 1.5.1.3). Catalysed by dihydrofolate reductase: folA.
* Folate => Tetrahydrofolate. Tetrahydrofolate + 2 NADP+ <=> Folate + 2 NADPH + 2 H+ (R00940, EC 1.5.1.3). Catalysed by dihydrofolate reductase: folA.
* Folate <=> Dihydrofolate. Dihydrofolate + NAD+ <=> Folate + NADH + H+ (R02235, EC 1.5.1.3). Catalysed by dihydrofolate reductase: folA.
* Folate <=> Dihydrofolate. Dihydrofolate + NADP+ <=> Folate + NADPH + H+ (R02236, EC 1.5.1.3). Catalysed by dihydrofolate reductase: folA.

Modules complete in this genome
* Glycine cleavage system (M00621)
